A KEGG organism pathway
Organism: Novibacillus thermophilus (Prokaryotes > Bacteria > Bacilli > Novibacillus)
Derived from the reference map by orthology, which does not show that the pathway is active here.

[Reaction sequence 1]
1. 3-Methyl-2-oxobutanoic acid + Acetyl-CoA => alpha-Isopropylmalate. alpha-Isopropylmalate + CoA <=> Acetyl-CoA + 3-Methyl-2-oxobutanoic acid + H2O (R01213, EC 2.3.3.13). Catalysed by 2-isopropylmalate synthase: B0W44_02955, B0W44_03075.
2. alpha-Isopropylmalate <=> (2R,3S)-3-Isopropylmalate. alpha-Isopropylmalate <=> 2-Isopropylmaleate + H2O (R03968, EC 4.2.1.33). Catalysed by 3-isopropylmalate/(R)-2-methylmalate dehydratase large subunit: B0W44_02885; 3-isopropylmalate/(R)-2-methylmalate dehydratase small subunit: B0W44_02890. Then: (2R,3S)-3-Isopropylmalate <=> 2-Isopropylmaleate + H2O (R04001, EC 4.2.1.33). Catalysed by 3-isopropylmalate/(R)-2-methylmalate dehydratase large subunit: B0W44_02885; 3-isopropylmalate/(R)-2-methylmalate dehydratase small subunit: B0W44_02890.
3. (2R,3S)-3-Isopropylmalate => 4-Methyl-2-oxopentanoate. (2R,3S)-3-Isopropylmalate + NAD+ <=> (2S)-2-Isopropyl-3-oxosuccinate + NADH + H+ (R04426, EC 1.1.1.85). Catalysed by 3-isopropylmalate dehydrogenase: B0W44_03080. Then: 4-Methyl-2-oxopentanoate + CO2 <=> (2S)-2-Isopropyl-3-oxosuccinate (R01652). Non-enzymatic.

[Reaction sequence 2]
1. Pyruvate => (S)-2-Acetolactate. (S)-2-Acetolactate + CO2 <=> 2 Pyruvate (R00226, EC 2.2.1.6). Catalysed by acetolactate synthase I/III small subunit: B0W44_03065.
2. (S)-2-Acetolactate <=> 3-Hydroxy-3-methyl-2-oxobutanoic acid (R05071, EC 1.1.1.86). Catalysed by ketol-acid reductoisomerase: B0W44_03070.
3. 3-Hydroxy-3-methyl-2-oxobutanoic acid <=> (R)-2,3-Dihydroxy-3-methylbutanoate. (R)-2,3-Dihydroxy-3-methylbutanoate + NADP+ <=> 3-Hydroxy-3-methyl-2-oxobutanoic acid + NADPH + H+ (R04440, EC 1.1.1.86). Catalysed by ketol-acid reductoisomerase: B0W44_03070.
Alternative to steps 2-3: (S)-2-Acetolactate => (R)-2,3-Dihydroxy-3-methylbutanoate. (R)-2,3-Dihydroxy-3-methylbutanoate + NADP+ <=> (S)-2-Acetolactate + NADPH + H+ (R04439, EC 1.1.1.86). Catalysed by ketol-acid reductoisomerase: B0W44_03070.
4. (R)-2,3-Dihydroxy-3-methylbutanoate => 3-Methyl-2-oxobutanoic acid. (R)-2,3-Dihydroxy-3-methylbutanoate <=> 3-Methyl-2-oxobutanoic acid + H2O (R04441, EC 4.2.1.9). Catalysed by dihydroxy-acid dehydratase: B0W44_03055.
5. 3-Methyl-2-oxobutanoic acid => L-Valine. L-Valine + 2-Oxoglutarate <=> 3-Methyl-2-oxobutanoic acid + L-Glutamate (R01214, EC 2.6.1.42). Catalysed by branched-chain amino acid aminotransferase: B0W44_04875.
6. New starting compound: 2-Oxobutanoate => (S)-2-Aceto-2-hydroxybutanoate. Pyruvate + 2-Oxobutanoate <=> (S)-2-Aceto-2-hydroxybutanoate + CO2 (R08648, EC 2.2.1.6). Catalysed by acetolactate synthase I/III small subunit: B0W44_03065.
7. (S)-2-Aceto-2-hydroxybutanoate <=> (R)-3-Hydroxy-3-methyl-2-oxopentanoate (R05069, EC 1.1.1.86). Catalysed by ketol-acid reductoisomerase: B0W44_03070.
8. (R)-3-Hydroxy-3-methyl-2-oxopentanoate <=> (R)-2,3-Dihydroxy-3-methylpentanoate. (R)-2,3-Dihydroxy-3-methylpentanoate + NADP+ <=> (R)-3-Hydroxy-3-methyl-2-oxopentanoate + NADPH + H+ (R05068, EC 1.1.1.86). Catalysed by ketol-acid reductoisomerase: B0W44_03070.
9. (R)-2,3-Dihydroxy-3-methylpentanoate => (S)-3-Methyl-2-oxopentanoic acid. (R)-2,3-Dihydroxy-3-methylpentanoate <=> (S)-3-Methyl-2-oxopentanoic acid + H2O (R05070, EC 4.2.1.9). Catalysed by dihydroxy-acid dehydratase: B0W44_03055.
10. (S)-3-Methyl-2-oxopentanoic acid => L-Isoleucine. L-Isoleucine + 2-Oxoglutarate <=> (S)-3-Methyl-2-oxopentanoic acid + L-Glutamate (R02199, EC 2.6.1.42). Catalysed by branched-chain amino acid aminotransferase: B0W44_04875.

[Reaction sequence 3 (genes listed for only part of it)]
1. Pyruvate => (R)-2-Methylmalate. Reaction R07399. No gene is listed for this step.
2. (R)-2-Methylmalate => 2-Methylmaleate. (R)-2-Methylmalate <=> 2-Methylmaleate + H2O (R03896, EC 4.2.1.35). Catalysed by 3-isopropylmalate/(R)-2-methylmalate dehydratase large subunit: B0W44_02885; 3-isopropylmalate/(R)-2-methylmalate dehydratase small subunit: B0W44_02890.
3. 2-Methylmaleate => D-erythro-3-Methylmalate. 2-Methylmaleate + H2O <=> D-erythro-3-Methylmalate (R03898, EC 4.2.1.35). Catalysed by 3-isopropylmalate/(R)-2-methylmalate dehydratase large subunit: B0W44_02885; 3-isopropylmalate/(R)-2-methylmalate dehydratase small subunit: B0W44_02890.
4. D-erythro-3-Methylmalate => 2-Oxobutanoate. 2-Oxobutanoate + CO2 + NADH + H+ <=> D-erythro-3-Methylmalate + NAD+ (R00994, EC 1.1.1.85). Catalysed by 3-isopropylmalate dehydrogenase: B0W44_03080.

[Further reactions]
L-Threonine => 2-Oxobutanoate. L-Threonine <=> 2-Oxobutanoate + Ammonia (R00996, EC 4.3.1.19). Catalysed by threonine dehydratase: B0W44_12870, B0W44_14620.
3-Methyl-2-oxobutanoic acid => L-Valine. L-Valine + H2O + NAD+ <=> 3-Methyl-2-oxobutanoic acid + Ammonia + NADH + H+ (R01434, EC 1.4.1.9). Catalysed by leucine dehydrogenase: B0W44_13425.
(S)-3-Methyl-2-oxopentanoic acid => L-Isoleucine. L-Isoleucine + NAD+ + H2O <=> (S)-3-Methyl-2-oxopentanoic acid + Ammonia + NADH + H+ (R02196, EC 1.4.1.9). Catalysed by leucine dehydrogenase: B0W44_13425.
L-Leucine <=> 4-Methyl-2-oxopentanoate. L-Leucine + H2O + NAD+ <=> 4-Methyl-2-oxopentanoate + Ammonia + NADH + H+ (R01088, EC 1.4.1.9). Catalysed by leucine dehydrogenase: B0W44_13425.
L-Leucine <=> 4-Methyl-2-oxopentanoate. L-Leucine + 2-Oxoglutarate <=> 4-Methyl-2-oxopentanoate + L-Glutamate (R01090, EC 2.6.1.42). Catalysed by branched-chain amino acid aminotransferase: B0W44_04875.

This pathway is Valine, leucine and isoleucine biosynthesis - Novibacillus thermophilus.
KEGG pathway ntr00290
Class: Metabolism > Amino acid metabolism

[Modules complete in this genome]
Leucine biosynthesis, 2-oxoisovalerate => 2-oxoisocaproate (M00432)
